IMP biosynthesis via de novo pathway in Glarea lozoyensis 74030

Class: Purine metabolism. Proteins placed by automatic annotation (unreviewed entries).

Sub-pathway: 5-amino-1-(5-phospho-D-ribosyl)imidazole from N(2)-formyl-N(1)-(5-phospho-D-ribosyl)glycinamide
Step 1 of 2: phosphoribosylformylglycinamidine synthase (EC 6.3.5.3). Genes: M7I_2536 (H0EJ13)
  N(2)-formyl-N(1)-(5-phospho-beta-D-ribosyl)glycinamide + L-glutamine + ATP + H2O = 2-formamido-N(1)-(5-O-phospho-beta-D-ribosyl)acetamidine + L-glutamate + ADP + phosphate + H(+) [RHEA:17129]
Step 2 of 2: phosphoribosylformylglycinamidine cyclo-ligase (EC 6.3.3.1); phosphoribosylamine--glycine ligase (EC 6.3.4.13). Genes: M7I_2308 (H0EIF3)
  2-formamido-N(1)-(5-O-phospho-beta-D-ribosyl)acetamidine + ATP = 5-amino-1-(5-phospho-beta-D-ribosyl)imidazole + ADP + phosphate + H(+) [RHEA:23032]
  5-phospho-beta-D-ribosylamine + glycine + ATP = N(1)-(5-phospho-beta-D-ribosyl)glycinamide + ADP + phosphate + H(+) [RHEA:17453]

Sub-pathway: 5-amino-1-(5-phospho-D-ribosyl)imidazole-4-carboxylate from 5-amino-1-(5-phospho-D-ribosyl)imidazole (carboxylase route)
Step 1 of 1: phosphoribosylaminoimidazole carboxylase (EC 4.1.1.21). Genes: M7I_1147 (H0EFA5)
  5-amino-1-(5-phospho-D-ribosyl)imidazole-4-carboxylate + H(+) = 5-amino-1-(5-phospho-beta-D-ribosyl)imidazole + CO2 [RHEA:10792]

Sub-pathway: 5-amino-1-(5-phospho-D-ribosyl)imidazole-4-carboxamide from 5-amino-1-(5-phospho-D-ribosyl)imidazole-4-carboxylate
Step 2 of 2: adenylosuccinate lyase (EC 4.3.2.2). Genes: M7I_7009 (H0EW33)
  N(6)-(1,2-dicarboxyethyl)-AMP = fumarate + AMP [RHEA:16853]
  (2S)-2-[5-amino-1-(5-phospho-beta-D-ribosyl)imidazole-4-carboxamido]succinate = 5-amino-1-(5-phospho-beta-D-ribosyl)imidazole-4-carboxamide + fumarate [RHEA:23920]

Not placed at a step:
Other members. Genes: M7I_0572 (H0EDW3), M7I_3181 (H0EKU8), M7I_6736 (H0EVD8)
